Oxidative Phosphorylation in Thermoanaerobaculum aquaticum MP 01
Subsystem of EMBL GEMs Thermoanaerobaculum aquaticum MP 01, a genome-scale metabolic model of Thermoanaerobaculum aquaticum MP 01. It holds 15 reactions and 13 genes.
The model file names no subsystems; reactions are grouped by the subsystem or pathway that their identifiers have in BiGG, VMH, KEGG or MetaCyc, so a group may be only a fragment of its pathway.

1. Glycerol-3-phosphate dehydrogenase (ubiquinone-8)
   Glycerol 3-phosphate + Ubiquinone-8 -> Dihydroxyacetone phosphate + Ubiquinol-8  (cytosol)
   Genes: WP_053335108.1

2. Glycerol-3-phosphate dehydrogenase (menaquinone-8)
   Glycerol 3-phosphate + Menaquinone 8 -> Dihydroxyacetone phosphate + Menaquinol 8  (cytosol)
   Genes: WP_053335108.1

3. Hydrogenase (ubiquinone-8: 2 protons)
   2 H+ [cytosol] + H2 [cytosol] + Ubiquinone-8 [cytosol] -> Ubiquinol-8 [cytosol] + 2 H+ [extracellular space]
   Genes: WP_038047549.1 and WP_038047551.1 and WP_053334831.1

4. Hydrogenase (ubiquinone-8: 2 protons) (periplasm)
   2 H+ [cytosol] + H2 [cytosol] + Ubiquinone-8 [cytosol] -> Ubiquinol-8 [cytosol] + 2 H+ [periplasm]
   Genes: WP_038047549.1 and WP_038047551.1 and WP_053334831.1

5. Hydrogenase (menaquinone8: 2 protons) (periplasm)
   2 H+ [cytosol] + H2 [cytosol] + Menaquinone 8 [cytosol] -> Menaquinol 8 [cytosol] + 2 H+ [periplasm]
   Genes: WP_038047549.1 and WP_038047551.1 and WP_053334831.1

6. NADPH Quinone Reductase (Ubiquinone-8)
   H+ + NADPH + Ubiquinone-8 -> NADP+ + Ubiquinol-8  (cytosol)
   Genes: WP_038049301.1

7. NAD transhydrogenase, EC 1.6.1.3
   NAD+ + NADPH -> NADH + NADP+  (cytosol)
   Genes: (WP_038048396.1 and WP_038048399.1) or (WP_038048396.1 and WP_038048397.1 and WP_038048399.1)

8. QRr
   H+ + NADPH + Ubiquinone -> NADP+ + Ubiquinol  (cytosol)
   Genes: WP_038046133.1

9. NAD(P) transhydrogenase, EC 1.6.1.1
   NADH [cytosol] + NADP+ [cytosol] + 2 H+ [extracellular space] -> 2 H+ [cytosol] + NAD+ [cytosol] + NADPH [cytosol]
   Genes: WP_038048396.1 and WP_038048399.1

10. NAD(P) transhydrogenase (periplasm), EC 1.6.1.1
   NADH [cytosol] + NADP+ [cytosol] + 2 H+ [periplasm] -> 2 H+ [cytosol] + NAD+ [cytosol] + NADPH [cytosol]
   Genes: WP_038048396.1 and WP_038048399.1

11. Thioredoxin reductase (NADPH), EC 1.8.1.9
   H+ + NADPH + Oxidized thioredoxin -> NADP+ + Reduced thioredoxin  (cytosol)
   Genes: WP_038049965.1 or WP_053335075.1 or WP_053335282.1 or (WP_038049504.1 and WP_038049965.1) or (WP_038049965.1 and WP_053335075.1)

12. Glycerol-3-phosphate dehydrogenase (demethylmenaquinone-8), EC 1.1.99.5
   2-Demethylmenaquinone 8 + Glycerol 3-phosphate -> 2-Demethylmenaquinol 8 + Dihydroxyacetone phosphate  (cytosol)
   Genes: WP_053335108.1

13. Trimethylamine N-oxide reductase (demethylmenaquinol 8)
   2-Demethylmenaquinol 8 [cytosol] + H+ [extracellular space] + Trimethylamine N-oxide [extracellular space] -> 2-Demethylmenaquinone 8 [cytosol] + H2O [extracellular space] + Trimethylamine [extracellular space]

14. Hydrogenase (Demethylmenaquinone-8: 2 protons), EC 1.18.99.1
   2-Demethylmenaquinone 8 [cytosol] + 2 H+ [cytosol] + H2 [cytosol] -> 2-Demethylmenaquinol 8 [cytosol] + 2 H+ [extracellular space]
   Genes: WP_038047549.1 and WP_038047551.1 and WP_053334831.1

15. Hydrogenase (Demethylmenaquinone-8: 2 protons) (periplasm), EC 1.18.99.1
   2-Demethylmenaquinone 8 [cytosol] + 2 H+ [cytosol] + H2 [cytosol] -> 2-Demethylmenaquinol 8 [cytosol] + 2 H+ [periplasm]
   Genes: WP_038047549.1 and WP_038047551.1 and WP_053334831.1

Genes: WP_053335108.1, WP_038047549.1, WP_038047551.1, WP_053334831.1, WP_038049301.1, WP_038048396.1, WP_038048399.1, WP_038048397.1, WP_038046133.1, WP_038049965.1, WP_053335075.1, WP_053335282.1, WP_038049504.1